Pathway: Propanoate metabolism - Pseudoalteromonas distincta
KEGG pathway pdv00640
Organism: Pseudoalteromonas distincta (Prokaryotes > Bacteria > other Gammaproteobacteria > Pseudoalteromonas)
Derived from the reference map by orthology, which does not show that the pathway is active here.
Class: Metabolism > Carbohydrate metabolism

## Methylcitrate cycle (module M00982, complete in this genome)
Step 1: Oxaloacetate + Propanoyl-CoA <=> 2-Methylcitrate. 2-Methylcitrate + CoA <=> Propanoyl-CoA + Oxaloacetate + H2O (R00931, EC 2.3.3.5). Catalysed by 2-methylcitrate synthase: prpC (FFU37_05510).
Step 2: 2-Methylcitrate => 2-Methyl-trans-aconitate. 2-Methylcitrate <=> 2-Methyl-trans-aconitate + H2O (R11263, EC 4.2.1.117). Catalysed by 2-methylcitrate dehydratase (2-methyl-trans-aconitate forming): acnD (FFU37_05515).
Step 3: 2-Methyl-trans-aconitate <=> (Z)-But-2-ene-1,2,3-tricarboxylate (R11264, EC 5.3.3.-). Catalysed by 2-methylaconitate isomerase: prpF (FFU37_05520).
Step 4: (Z)-But-2-ene-1,2,3-tricarboxylate <=> (2S,3R)-3-Hydroxybutane-1,2,3-tricarboxylate. (2S,3R)-3-Hydroxybutane-1,2,3-tricarboxylate <=> (Z)-But-2-ene-1,2,3-tricarboxylate + H2O (R04425, EC 4.2.1.99). Catalysed by aconitate hydratase 2 / 2-methylisocitrate dehydratase: acnB (FFU37_16375); aconitate hydratase A / 2-methylisocitrate dehydratase: acnA (FFU37_16245).
Step 5: (2S,3R)-3-Hydroxybutane-1,2,3-tricarboxylate <=> Succinate. (2S,3R)-3-Hydroxybutane-1,2,3-tricarboxylate <=> Pyruvate + Succinate (R00409, EC 4.1.3.30). Catalysed by isocitrate/methylisocitrate lyase: FFU37_17500; methylisocitrate lyase: prpB (FFU37_05505).
Step 6: Succinate => Fumarate. Quinone + Succinate <=> Hydroquinone + Fumarate (R02164, EC 1.3.5.1). Catalysed by succinate dehydrogenase flavoprotein subunit: sdhA (FFU37_07255); succinate dehydrogenase iron-sulfur subunit: FFU37_07250; succinate dehydrogenase cytochrome b subunit: sdhC (FFU37_07265); succinate dehydrogenase membrane anchor subunit: sdhD (FFU37_07260).
Step 7: Fumarate => (S)-Malate. (S)-Malate <=> Fumarate + H2O (R01082, EC 4.2.1.2). Catalysed by fumarate hydratase, class I: FFU37_09085; fumarate hydratase, class II: FFU37_15700.
Step 8: (S)-Malate => Oxaloacetate. (S)-Malate + NAD+ <=> Oxaloacetate + NADH + H+ (R00342, EC 1.1.1.37). Catalysed by malate dehydrogenase: mdh (FFU37_13340).

## Further reactions
- Propenoyl-CoA <=> 3-Hydroxypropionyl-CoA. 3-Hydroxypropionyl-CoA <=> Propenoyl-CoA + H2O (R03045, EC 4.2.1.17). Catalysed by 3-hydroxyacyl-CoA dehydrogenase / enoyl-CoA hydratase / 3-hydroxybutyryl-CoA epimerase: fadJ (FFU37_10315); 3-hydroxyacyl-CoA dehydrogenase / enoyl-CoA hydratase / 3-hydroxybutyryl-CoA epimerase / enoyl-CoA isomerase: fadB (FFU37_15495).
- 3-Oxopropanoate => Acetyl-CoA. 3-Oxopropanoate + CoA + NAD+ <=> Acetyl-CoA + CO2 + NADH + H+ (R00705, EC 1.2.1.18, 1.2.1.27). Catalysed by malonate-semialdehyde dehydrogenase (acetylating) / methylmalonate-semialdehyde dehydrogenase: FFU37_06480.
- 3-Oxopropanoate => Acetyl-CoA. 3-Oxopropanoate + CoA + NADP+ <=> Acetyl-CoA + CO2 + NADPH + H+ (R00706, EC 1.2.1.18). Catalysed by malonate-semialdehyde dehydrogenase (acetylating) / methylmalonate-semialdehyde dehydrogenase: FFU37_06480.
- Propanoyl-CoA <=> Propionyladenylate. Propionyladenylate + CoA <=> AMP + Propanoyl-CoA (R00926, EC 6.2.1.1, 6.2.1.17). Catalysed by acetyl-CoA synthetase: acs (FFU37_11425); propionyl-CoA synthetase: FFU37_12185.
- Propionyladenylate <=> Propanoate. ATP + Propanoate <=> Diphosphate + Propionyladenylate (R01354, EC 6.2.1.1, 6.2.1.17). Catalysed by acetyl-CoA synthetase: acs; propionyl-CoA synthetase: FFU37_12185.
- Propanoyl phosphate <=> Propanoyl-CoA. Propanoyl-CoA + Orthophosphate <=> Propanoyl phosphate + CoA (R00921, EC 2.3.1.8). Catalysed by phosphate acetyltransferase: FFU37_05790.
- Thiamin diphosphate + 2-Oxobutanoate => 2-(alpha-Hydroxypropyl)thiamine diphosphate. 2-Oxobutanoate + Thiamin diphosphate <=> 2-(alpha-Hydroxypropyl)thiamine diphosphate + CO2 (R10996, EC 1.2.4.4). Catalysed by 2-oxoisovalerate dehydrogenase E1 component subunit alpha: FFU37_07175; 2-oxoisovalerate dehydrogenase E1 component subunit beta: FFU37_07170.
- 2-(alpha-Hydroxypropyl)thiamine diphosphate + Enzyme N6-(lipoyl)lysine <=> Enzyme N6-(S-propyldihydrolipoyl)lysine + Thiamin diphosphate (R10997, EC 1.2.4.4). Catalysed by 2-oxoisovalerate dehydrogenase E1 component subunit alpha: FFU37_07175; 2-oxoisovalerate dehydrogenase E1 component subunit beta: FFU37_07170.
- Enzyme N6-(S-propyldihydrolipoyl)lysine => Enzyme N6-(dihydrolipoyl)lysine + Propanoyl-CoA. Propanoyl-CoA + Enzyme N6-(dihydrolipoyl)lysine <=> CoA + Enzyme N6-(S-propyldihydrolipoyl)lysine (R10998, EC 2.3.1.168). Catalysed by 2-oxoisovalerate dehydrogenase E2 component (dihydrolipoyl transacylase): FFU37_07165.
- Enzyme N6-(dihydrolipoyl)lysine => Enzyme N6-(lipoyl)lysine. Enzyme N6-(dihydrolipoyl)lysine + NAD+ <=> Enzyme N6-(lipoyl)lysine + NADH + H+ (R07618, EC 1.8.1.4). Catalysed by dihydrolipoyl dehydrogenase: FFU37_03005, lpdA (FFU37_13385).
- Propanoate <=> Propanoyl phosphate. ATP + Propanoate <=> ADP + Propanoyl phosphate (R01353, EC 2.7.2.1). Catalysed by acetate kinase: FFU37_05795.
- Propenoyl-CoA => Propanoyl-CoA. Propanoyl-CoA + NADP+ <=> Propenoyl-CoA + NADPH + H+ (R00919, EC 1.3.1.-). Catalysed by acrylyl-CoA reductase (NADPH): FFU37_06645.
- Acetyl-CoA => Malonyl-CoA. ATP + Acetyl-CoA + HCO3- <=> ADP + Orthophosphate + Malonyl-CoA (R00742, EC 6.4.1.2). Catalysed by acetyl-CoA carboxylase, biotin carboxylase subunit: accC (FFU37_16565); acetyl-CoA carboxylase carboxyl transferase subunit alpha: accA (FFU37_03990); acetyl-CoA carboxylase carboxyl transferase subunit beta: FFU37_03660; acetyl-CoA carboxylase biotin carboxyl carrier protein: FFU37_16560.
- (S)-Methylmalonate semialdehyde => Propanoyl-CoA. (S)-Methylmalonate semialdehyde + CoA + NAD+ <=> Propanoyl-CoA + CO2 + NADH + H+ (R00935, EC 1.2.1.27). Catalysed by malonate-semialdehyde dehydrogenase (acetylating) / methylmalonate-semialdehyde dehydrogenase: FFU37_06480.
- Succinate <=> Succinyl-CoA. ATP + Succinate + CoA <=> ADP + Orthophosphate + Succinyl-CoA (R00405, EC 6.2.1.5). Catalysed by succinyl-CoA synthetase alpha subunit: sucD (FFU37_07230); succinyl-CoA synthetase beta subunit: sucC (FFU37_07235).
- Glycerone phosphate => Methylglyoxal. Glycerone phosphate <=> Methylglyoxal + Orthophosphate (R01016, EC 4.2.3.3). Catalysed by methylglyoxal synthase: FFU37_10785.
- Methylglyoxal => Hydroxyacetone. Methylglyoxal + NADPH + H+ <=> Hydroxyacetone + NADP+ (R02528, EC 1.1.1.-). Catalysed by NADP-dependent alcohol dehydrogenase: FFU37_12135.

## Modules complete in this genome
- Methylcitrate cycle (M00982)
